One subsystem of EMBL GEMs Nocardia terpenica IFM 0406, a genome-scale metabolic model of Nocardia terpenica IFM 0406: 30 reactions and 21 genes.
The model file names no subsystems; reactions are grouped by the subsystem or pathway that their identifiers have in BiGG, VMH, KEGG or MetaCyc, so a group may be only a fragment of its pathway.

1. Arsenate reductase, EC 1.20.4.1
   Arsenate + 2 Reduced glutathione => Arsenite + Oxidized glutathione + H2O  (cytosol)
   Genes: WP_067589563.1

2. Chloride transport out via proton antiport (2:1) (periplasm)
   H+ [cytosol] + 2 Chloride [periplasm] => 2 Chloride [cytosol] + H+ [periplasm]
   Genes: WP_067586130.1

3. Glycosyl transferase
   Enterochelin + UDPglucose => H+ + UDP + Enterobactin monoglycosylated  (cytosol)
   Genes: WP_067582590.1

4. Glycosyl transferase
   UDPglucose + Enterobactin monoglycosylated => H+ + UDP + Salmochelin-S4  (cytosol)
   Genes: WP_067582590.1

5. FMNH2-dependent monooxygenase, EC 1.14.14.5
   Reduced FMN + Isethionic acid + O2 => FMN + Glycolaldehyde + H+ + H2O + Sulfite  (cytosol)
   Genes: WP_067580280.1

6. FMNH2-dependent monooxygenase (methanesulfonate), EC 1.14.14.5
   Reduced FMN + Methanesulfonate + O2 => Formaldehyde + FMN + H+ + H2O + Sulfite  (cytosol)
   Genes: WP_067580280.1

7. FMNH2-dependent monooxygenase (ethanesulfonate)
   Ethanesulfonate + Reduced FMN + O2 => Acetaldehyde + FMN + H+ + H2O + Sulfite  (cytosol)
   Genes: WP_067580280.1

8. FMNH2-dependent monooxygenase (butanesulfonate), EC 1.14.14.5
   Butanesulfonate + Reduced FMN + O2 => Butanal + FMN + H+ + H2O + Sulfite  (cytosol)
   Genes: WP_067580280.1

9. FMNH2-dependent monooxygenase (sulfoacetate)
   Reduced FMN + O2 + Sulfoacetate => FMN + Glyoxylate + H+ + H2O + Sulfite  (cytosol)
   Genes: WP_067580280.1

10. Iron (II) transport via ABC system (periplasm)
   ATP [cytosol] + H2O [cytosol] + Fe2+ [periplasm] => ADP [cytosol] + Fe2+ [cytosol] + H+ [cytosol] + Phosphate [cytosol]
   Genes: WP_067580899.1 or WP_067596184.1

11. Iron (II) transport in via proton symport (periplasm)
   Fe2+ [periplasm] + H+ [periplasm] => Fe2+ [cytosol] + H+ [cytosol]
   Genes: WP_067581242.1

12. Enterochelin transport (secretion periplasm)
   Enterochelin [periplasm] + H+ [periplasm] => H+ [cytosol] + Enterochelin [extracellular space]

13. Ferroxidase, EC 1.16.3.1
   4 Fe2+ + 4 H+ + O2 => 4 Fe3+ + 2 H2O  (periplasm)
   Genes: WP_067580743.1

14. Magnesium (Mg+2) ABC transporter (ubtake, periplasm), EC 3.6.3.2
   ATP [cytosol] + H2O [cytosol] + Magnesium [periplasm] => ADP [cytosol] + H+ [cytosol] + Magnesium [cytosol] + Phosphate [cytosol]
   Genes: WP_067588654.1

15. Manganese (Mn+2) transport out via proton antiport (periplasm)
   Mn2+ [cytosol] + H+ [periplasm] => H+ [cytosol] + Mn2+ [periplasm]
   Genes: WP_067577116.1 or WP_082871300.1

16. Sodium proton antiporter (H:NA is 2) (periplasm)
   Sodium [cytosol] + 2 H+ [periplasm] => 2 H+ [cytosol] + Sodium [periplasm]
   Genes: WP_067580465.1

17. Sodium transport out via proton antiport (cytoplasm to periplasm)
   Sodium [cytosol] + H+ [periplasm] => H+ [cytosol] + Sodium [periplasm]
   Genes: WP_067583292.1 or WP_067590883.1 or WP_067596119.1 or WP_082871191.1

18. Ammonia reversible transport (periplasm)
   Ammonium [periplasm] <=> Ammonium [cytosol]
   Genes: WP_082871525.1 (can also be spontaneous)

19. Nickle (Ni+2) transport out via proton antiport (periplasm)
   Nickel [cytosol] + H+ [periplasm] => H+ [cytosol] + Nickel [periplasm]
   Genes: WP_067577116.1 or WP_082871300.1

20. O2 transport via diffusion (periplasm)
   O2 [periplasm] <=> O2 [cytosol]
   Genes: none (spontaneous)

21. Phosphate transport via ABC system (uptake, periplasm), EC 3.6.3.27
   ATP [cytosol] + H2O [cytosol] + Phosphate [periplasm] => ADP [cytosol] + H+ [cytosol] + 2 Phosphate [cytosol]

22. Salmochelin S4 transport secretion periplasm
   H+ [periplasm] + Salmochelin-S4 [periplasm] => H+ [cytosol] + Salmochelin-S4 [extracellular space]

23. Cobalt (Co+2) ABC transporter (periplasm)
   ATP [cytosol] + Co2+ [cytosol] + H2O [cytosol] => ADP [cytosol] + H+ [cytosol] + Phosphate [cytosol] + Co2+ [periplasm]
   Genes: WP_082871804.1

24. Cobalt II transport via ABC system periplasm I
   ATP [cytosol] + H2O [cytosol] + Co2+ [periplasm] => ADP [cytosol] + Co2+ [cytosol] + H+ [cytosol] + Phosphate [cytosol]

25. Cobalt (Co+2) transport out via proton antiport (periplasm)
   Co2+ [cytosol] + H+ [periplasm] => H+ [cytosol] + Co2+ [periplasm]
   Genes: WP_067577116.1 or WP_082871300.1

26. Cobalt transport in via permease (no H+)
   Co2+ [periplasm] => Co2+ [cytosol]

27. Potassium transport in via proton symport (periplasm)
   H+ [periplasm] + Potassium [periplasm] => H+ [cytosol] + Potassium [cytosol]
   Genes: WP_067587352.1 or WP_067594975.1

28. Potassium transport out via proton antiport (periplasm)
   Potassium [cytosol] + H+ [periplasm] => H+ [cytosol] + Potassium [periplasm]
   Genes: WP_067583292.1 or WP_067590883.1 or WP_067595679.1

29. Zinc (Zn+2) transport out via proton antiport (periplasm)
   Zinc [cytosol] + H+ [periplasm] => H+ [cytosol] + Zinc [periplasm]
   Genes: WP_067577116.1 or WP_082871300.1

30. Zinc transport in via permease (no H+)
   Zinc [periplasm] => Zinc [cytosol]

Genes: WP_067589563.1, WP_067586130.1, WP_082871804.1, WP_067577116.1, WP_082871300.1, WP_067582590.1, WP_067580280.1, WP_067580899.1, WP_067596184.1, WP_067581242.1, WP_067580743.1, WP_067587352.1, WP_067594975.1, WP_067583292.1, WP_067590883.1, WP_067595679.1, WP_067588654.1, WP_067580465.1, WP_067596119.1, WP_082871191.1, WP_082871525.1

Subsystem: Inorganic Ion Transport and Metabolism